Organism: Talaromyces amestolkiae. Proteins placed by automatic annotation (unreviewed entries).

Member: 2-methoxy-6-polyprenyl-1,4-benzoquinol methylase (EC 2.1.1.201). Genes: COQ5 (BHQ10_007060, A0A364L5F0)
  a 2-methoxy-6-(all-trans-polyprenyl)benzene-1,4-diol + S-adenosyl-L-methionine = a 5-methoxy-2-methyl-3-(all-trans-polyprenyl)benzene-1,4-diol + S-adenosyl-L-homocysteine + H(+) [RHEA:28286]
Member: 3-demethylubiquinol 3-O-methyltransferase (EC 2.1.1.64); polyprenyldihydroxybenzoate methyltransferase (EC 2.1.1.114). Genes: COQ3 (BHQ10_001854, A0A364KQL8)
  a 3-demethylubiquinol + S-adenosyl-L-methionine = a ubiquinol + S-adenosyl-L-homocysteine + H(+) [RHEA:44380]
  a 3-demethylubiquinone + S-adenosyl-L-methionine = a ubiquinone + S-adenosyl-L-homocysteine [RHEA:81215]
  a 3,4-dihydroxy-5-(all-trans-polyprenyl)benzoate + S-adenosyl-L-methionine = a 4-hydroxy-3-methoxy-5-(all-trans-polyprenyl)benzoate + S-adenosyl-L-homocysteine + H(+) [RHEA:44452]
Member: 4-hydroxybenzoate polyprenyltransferase (EC 2.5.1.39). Genes: BHQ10_000016 (A0A364KKD6)
  an all-trans-polyprenyl diphosphate + 4-hydroxybenzoate = a 4-hydroxy-3-(all-trans-polyprenyl)benzoate + diphosphate [RHEA:44504]
Member: 3-demethoxyubiquinol 3-hydroxylase (EC 1.14.99.60). Genes: COQ7 (BHQ10_004144, A0A364KX42)
  a 5-methoxy-2-methyl-3-(all-trans-polyprenyl)benzene-1,4-diol + AH2 + O2 = a 3-demethylubiquinol + A + H2O [RHEA:50908]
Member: 4-hydroxy-3-methoxy-5-polyprenylbenzoate decarboxylase (EC 4.1.1.130). Genes: COQ4 (BHQ10_008793, A0A364LAP6)
  a 4-hydroxy-3-methoxy-5-(all-trans-polyprenyl)benzoate + H(+) = a 2-methoxy-6-(all-trans-polyprenyl)phenol + CO2 [RHEA:81179]
Member: 2-methoxy-6-polyprenylphenol 4-hydroxylase (EC 1.14.15.46); 4-hydroxy-3-polyprenylbenzoate 5-hydroxylase (EC 1.14.15.45). Genes: COQ6 (BHQ10_001906, A0A364KQR4)
  a 2-methoxy-6-(all-trans-polyprenyl)phenol + 2 reduced [2Fe-2S]-[ferredoxin] + O2 + 2 H(+) = a 2-methoxy-6-(all-trans-polyprenyl)benzene-1,4-diol + 2 oxidized [2Fe-2S]-[ferredoxin] + H2O [RHEA:81183]
  a 4-hydroxy-3-(all-trans-polyprenyl)benzoate + 2 reduced [2Fe-2S]-[ferredoxin] + O2 + 2 H(+) = a 3,4-dihydroxy-5-(all-trans-polyprenyl)benzoate + 2 oxidized [2Fe-2S]-[ferredoxin] + H2O [RHEA:81195]
Other members. Genes: BHQ10_004741 (A0A364KYW0)

Pathway: ubiquinone biosynthesis (cofactor biosynthesis) in Talaromyces amestolkiae.
